A KEGG organism pathway
Organism: Flavobacterium nakdongense (Prokaryotes > Bacteria > Bacteroidota > Flavobacterium)
Derived from the reference map by orthology, which does not show that the pathway is active here.
Only part of this genome's gene assignments is listed here.

Genes:
  rpoB (RF683_02510): DNA-directed RNA polymerase subunit beta [K03043; EC 2.7.7.6]
  rpoC (RF683_02515): DNA-directed RNA polymerase subunit beta' [K03046; EC 2.7.7.6]

This pathway is RNA polymerase - Flavobacterium nakdongense.
KEGG pathway fnd03020
Class: Genetic Information Processing > Transcription
